Dimethylallyl diphosphate biosynthesis in Acanthocheilonema viteae

Class: Isoprenoid biosynthesis. Proteins placed by automatic annotation (unreviewed entries).

Sub-pathway: dimethylallyl diphosphate from isopentenyl diphosphate
Step 1 of 1: isopentenyl-diphosphate Delta-isomerase (EC 5.3.3.2). Genes: NAV_LOCUS2346 (A0A498S2I8)
  isopentenyl diphosphate = dimethylallyl diphosphate [RHEA:23284]
